# Protein translocation > chloroplast > outer envelope TOC translocation system > regulatory kinase (KOG1)

Organism: Anthoceros agrestis
Source: MapMan bin assignment (PLAZA 5.0)

Genes assigned to this bin (1):
- AagrBONN_evm.TU.Sc2ySwM_117.2834

Identifier: 23.1.2.6
Parent bin: Protein translocation > chloroplast > outer envelope TOC translocation system
